Organism: Qipengyuania flava 21-3, genome GCF_008932225.1 (Alphaproteobacteria); 10 of 21 orthologous groups of one pathway present.

- TufA, Translation elongation factor EF-Tu, a GTPase (COG0050): D0Y83_RS12970 (WP_067464776.1, 396 aa)
- Pth, Peptidyl-tRNA hydrolase (COG0193; EC 3.1.1.29): D0Y83_RS10490 (WP_067466831.1, 187 aa)
- PrfA, Protein chain release factor RF1 (COG0216): D0Y83_RS01980 (WP_067506796.1, 355 aa)
- Efp, Translation elongation factor P (EF-P)/translation initiation factor 5A (eIF-5A) (COG0231): D0Y83_RS09870 (WP_067467141.1, 187 aa)
- Tsf, Translation elongation factor EF-Ts (COG0264): D0Y83_RS08575 (WP_151885599.1, 308 aa)
- InfC, Translation initiation factor IF-3 (COG0290): D0Y83_RS05470 (WP_082834681.1, 172 aa)
- FusA, Translation elongation factor EF-G, a GTPase (COG0480): D0Y83_RS12975 (WP_067504754.1, 697 aa)
- InfB, Translation initiation factor IF-2, a GTPase (COG0532): D0Y83_RS14300 (WP_151886257.1, 845 aa)
- PrfB, Protein chain release factor PrfB (COG1186): D0Y83_RS04190 (WP_067465670.1, 134 aa), D0Y83_RS11505 (WP_067466424.1, 375 aa)
- PrfC, Peptide chain release factor RF-3 (COG4108): D0Y83_RS02330 (WP_067464927.1, 506 aa)
Not found in this genome: SUI1 (COG0023), InfA (COG0361), SUI2 (COG1093), GCD2 (COG1184), eRF1 (COG1503), GCD7 (COG1601), TIF6 (COG1976), EFB1 (COG2092), SelB (COG3276), TEF1 (COG5256), GCD11 (COG5257)

Pathway or system: Translation factors.
